A KEGG organism pathway
Organism: Azospirillum brasilense Az39 (Prokaryotes > Bacteria > Alphaproteobacteria > Azospirillum)
Genes are placed on KEGG's reference pathway by orthology. The organism may not use every step.

Reaction sequence 1
Step 1: Propanoyl-CoA => (S)-Methylmalonyl-CoA. ATP + Propanoyl-CoA + HCO3- <=> ADP + Orthophosphate + (S)-Methylmalonyl-CoA (R01859, EC 6.4.1.3). Catalysed by propionyl-CoA carboxylase alpha subunit: ABAZ39_21945; propionyl-CoA carboxylase beta subunit: ABAZ39_21950.
Step 2: (S)-Methylmalonyl-CoA <=> (R)-Methylmalonyl-CoA. (R)-Methylmalonyl-CoA <=> (S)-Methylmalonyl-CoA (R02765, EC 5.1.99.1). Catalysed by methylmalonyl-CoA/ethylmalonyl-CoA epimerase: ABAZ39_08305.
Step 3: (R)-Methylmalonyl-CoA <=> Succinyl-CoA (R00833, EC 5.4.99.2). Catalysed by methylmalonyl-CoA mutase: ABAZ39_16200, ABAZ39_16205, ABAZ39_21935.

Reaction sequence 2 (genes listed for only part of it)
Step 1: L-Leucine <=> 4-Methyl-2-oxopentanoate. L-Leucine + 2-Oxoglutarate <=> 4-Methyl-2-oxopentanoate + L-Glutamate (R01090, EC 2.6.1.42). Catalysed by branched-chain amino acid aminotransferase: ABAZ39_12090, ABAZ39_19745, ABAZ39_26885.
Step 2: 4-Methyl-2-oxopentanoate + Enzyme N6-(lipoyl)lysine => [Dihydrolipoyllysine-residue (2-methylpropanoyl)transferase] S-(3-methylbutanoyl)dihydrolipoyllysine. Reaction R07601 then R07602. No gene is listed for this step.
Step 3: [Dihydrolipoyllysine-residue (2-methylpropanoyl)transferase] S-(3-methylbutanoyl)dihydrolipoyllysine => 3-Methylbutanoyl-CoA + Enzyme N6-(dihydrolipoyl)lysine. Reaction R04097. No gene is listed for this step.
Step 4: Enzyme N6-(dihydrolipoyl)lysine => Enzyme N6-(lipoyl)lysine. Enzyme N6-(dihydrolipoyl)lysine + NAD+ <=> Enzyme N6-(lipoyl)lysine + NADH + H+ (R07618, EC 1.8.1.4). Catalysed by dihydrolipoyl dehydrogenase: ABAZ39_02060, ABAZ39_17550.
Step 5: From the product of step 3: 3-Methylbutanoyl-CoA => 3-Methylcrotonyl-CoA. 3-Methylbutanoyl-CoA + FAD <=> 3-Methylcrotonyl-CoA + FADH2 (R04095, EC 1.3.8.4, 1.3.8.7). Catalysed by acyl-CoA dehydrogenase: ABAZ39_05145, ABAZ39_15055, ABAZ39_20935, ABAZ39_20975, ABAZ39_25230, ABAZ39_29060; isovaleryl-CoA dehydrogenase: ABAZ39_24640.
Step 6: 3-Methylcrotonyl-CoA => 3-Methylglutaconyl-CoA. ATP + 3-Methylcrotonyl-CoA + HCO3- <=> ADP + Orthophosphate + 3-Methylglutaconyl-CoA (R04138, EC 6.4.1.4). Catalysed by 3-methylcrotonyl-CoA carboxylase alpha subunit: ABAZ39_24615; 3-methylcrotonyl-CoA carboxylase beta subunit: ABAZ39_24625.
Step 7: 3-Methylglutaconyl-CoA <=> (S)-3-Hydroxy-3-methylglutaryl-CoA. (S)-3-Hydroxy-3-methylglutaryl-CoA <=> 3-Methylglutaconyl-CoA + H2O (R02085, EC 4.2.1.18). Catalysed by methylglutaconyl-CoA hydratase: ABAZ39_24620.
Step 8: (S)-3-Hydroxy-3-methylglutaryl-CoA => Acetoacetate. (S)-3-Hydroxy-3-methylglutaryl-CoA <=> Acetyl-CoA + Acetoacetate (R01360, EC 4.1.3.4). Catalysed by hydroxymethylglutaryl-CoA lyase: ABAZ39_24610.

Further reactions
L-Leucine <=> 4-Methyl-2-oxopentanoate. L-Leucine + H2O + NAD+ <=> 4-Methyl-2-oxopentanoate + Ammonia + NADH + H+ (R01088, EC 1.4.1.9). Catalysed by leucine dehydrogenase: ABAZ39_32405.
(S)-2-Methylbutanoyl-CoA => 2-Methylbut-2-enoyl-CoA. (S)-2-Methylbutanoyl-CoA + Acceptor <=> 2-Methylbut-2-enoyl-CoA + Reduced acceptor (R03172, EC 1.3.8.1, 1.3.8.7). Catalysed by butyryl-CoA dehydrogenase: ABAZ39_24630; acyl-CoA dehydrogenase: ABAZ39_05145, ABAZ39_15055, ABAZ39_20935, ABAZ39_20975, ABAZ39_25230, ABAZ39_29060.
2-Methylbut-2-enoyl-CoA => (2S,3S)-3-Hydroxy-2-methylbutanoyl-CoA. (2S,3S)-3-Hydroxy-2-methylbutanoyl-CoA <=> 2-Methylbut-2-enoyl-CoA + H2O (R04204, EC 4.2.1.17). Catalysed by enoyl-CoA hydratase: ABAZ39_14585.
2-Methylacetoacetyl-CoA => Propanoyl-CoA + Acetyl-CoA. Propanoyl-CoA + Acetyl-CoA <=> CoA + 2-Methylacetoacetyl-CoA (R00927, EC 2.3.1.16). Catalysed by acetyl-CoA acyltransferase: ABAZ39_22210.
Acetyl-CoA <=> Acetoacetyl-CoA. 2 Acetyl-CoA <=> CoA + Acetoacetyl-CoA (R00238, EC 2.3.1.16, 2.3.1.9). Catalysed by acetyl-CoA C-acetyltransferase: ABAZ39_24635, ABAZ39_25300, ABAZ39_27860, ABAZ39_30910; acetyl-CoA acyltransferase: ABAZ39_22210.
2-Methylpropanoyl-CoA => 2-Methylprop-2-enoyl-CoA. 2-Methylpropanoyl-CoA + Acceptor <=> 2-Methylprop-2-enoyl-CoA + Reduced acceptor (R02661, EC 1.3.8.1, 1.3.8.7). Catalysed by butyryl-CoA dehydrogenase: ABAZ39_24630; acyl-CoA dehydrogenase: ABAZ39_05145, ABAZ39_15055, ABAZ39_20935, ABAZ39_20975, ABAZ39_25230, ABAZ39_29060.
2-Methylprop-2-enoyl-CoA => (S)-3-Hydroxyisobutyryl-CoA. 2-Methylprop-2-enoyl-CoA + H2O <=> (S)-3-Hydroxyisobutyryl-CoA (R04224, EC 4.2.1.17). Catalysed by enoyl-CoA hydratase: ABAZ39_14585.
(S)-3-Hydroxyisobutyrate <=> (S)-Methylmalonate semialdehyde. (S)-3-Hydroxyisobutyrate + NAD+ <=> (S)-Methylmalonate semialdehyde + NADH + H+ (R05066, EC 1.1.1.31). Catalysed by 3-hydroxyisobutyrate dehydrogenase: ABAZ39_24690, ABAZ39_25780.
(S)-Methylmalonate semialdehyde => Methylmalonate. (S)-Methylmalonate semialdehyde + NAD+ + H2O <=> Methylmalonate + NADH + H+ (R03869, EC 1.2.1.3). Catalysed by aldehyde dehydrogenase (NAD+): ABAZ39_24645, ABAZ39_25770, ABAZ39_26155, ABAZ39_31365.
Methylmalonate => (R)-Methylmalonyl-CoA. Methylmalonate + CoA + ATP <=> (R)-Methylmalonyl-CoA + AMP + Diphosphate (R03383, EC 6.2.1.-). Catalysed by malonyl-CoA/methylmalonyl-CoA synthetase: ABAZ39_24705, ABAZ39_25790.
3-Methylcrotonyl-CoA <=> 3-Hydroxyisovaleryl-CoA. 3-Hydroxyisovaleryl-CoA <=> 3-Methylcrotonyl-CoA + H2O (R04137, EC 4.2.1.17). Catalysed by enoyl-CoA hydratase: ABAZ39_14585.
Acetoacetate => Acetoacetyl-CoA. ATP + Acetoacetate + CoA <=> AMP + Diphosphate + Acetoacetyl-CoA (R01357, EC 6.2.1.16). Catalysed by acetoacetyl-CoA synthetase: ABAZ39_19860.
L-Valine <=> 3-Methyl-2-oxobutanoic acid. L-Valine + 2-Oxoglutarate <=> 3-Methyl-2-oxobutanoic acid + L-Glutamate (R01214, EC 2.6.1.42). Catalysed by branched-chain amino acid aminotransferase: ABAZ39_12090, ABAZ39_19745, ABAZ39_26885.
L-Valine <=> 3-Methyl-2-oxobutanoic acid. L-Valine + H2O + NAD+ <=> 3-Methyl-2-oxobutanoic acid + Ammonia + NADH + H+ (R01434, EC 1.4.1.9). Catalysed by leucine dehydrogenase: ABAZ39_32405.
2-Methyl-3-oxopropanoate => Propanoyl-CoA. 2-Methyl-3-oxopropanoate + CoA + NAD+ <=> Propanoyl-CoA + CO2 + NADH + H+ (R00922, EC 1.2.1.27). Catalysed by malonate-semialdehyde dehydrogenase (acetylating) / methylmalonate-semialdehyde dehydrogenase: ABAZ39_24835.
L-Isoleucine <=> (S)-3-Methyl-2-oxopentanoic acid. L-Isoleucine + 2-Oxoglutarate <=> (S)-3-Methyl-2-oxopentanoic acid + L-Glutamate (R02199, EC 2.6.1.42). Catalysed by branched-chain amino acid aminotransferase: ABAZ39_12090, ABAZ39_19745, ABAZ39_26885.
L-3-Aminoisobutanoate <=> (S)-Methylmalonate semialdehyde. L-Alanine + (S)-Methylmalonate semialdehyde <=> Pyruvate + L-3-Aminoisobutanoate (R04187, EC 2.6.1.18). Catalysed by beta-alanine--pyruvate transaminase: ABAZ39_24840.
L-3-Aminoisobutanoate <=> (S)-Methylmalonate semialdehyde. L-3-Aminoisobutanoate + 2-Oxoglutarate <=> (S)-Methylmalonate semialdehyde + L-Glutamate (R04188, EC 2.6.1.22). Catalysed by 4-aminobutyrate aminotransferase / (S)-3-amino-2-methylpropionate transaminase / 5-aminovalerate transaminase: ABAZ39_20455.

Name of this pathway: Valine, leucine and isoleucine degradation - Azospirillum brasilense Az39
KEGG pathway abq00280
Class: Metabolism > Amino acid metabolism

Modules complete in this genome
Propanoyl-CoA metabolism, propanoyl-CoA => succinyl-CoA (M00741)
